Pathway: Butanoate metabolism - Marinobacter psychrophilus
KEGG pathway mpq00650
Organism: Marinobacter psychrophilus (Prokaryotes > Bacteria > other Gammaproteobacteria > Marinobacter)
Projected from a reference pathway through KEGG orthologs, so not all of it need apply to this organism.
Class: Metabolism > Carbohydrate metabolism

GABA (gamma-Aminobutyrate) shunt (module M00027, complete in this genome):
Step 1: L-Glutamate => 4-Aminobutanoate. L-Glutamate <=> 4-Aminobutanoate + CO2 (R00261, EC 4.1.1.15). Catalysed by glutamate decarboxylase: ABA45_16805.
Step 2: 4-Aminobutanoate <=> Succinate semialdehyde. 4-Aminobutanoate + 2-Oxoglutarate <=> Succinate semialdehyde + L-Glutamate (R01648, EC 2.6.1.19). Catalysed by 4-aminobutyrate aminotransferase / (S)-3-amino-2-methylpropionate transaminase / 5-aminovalerate transaminase: ABA45_00035, ABA45_01835.
Step 3: Succinate semialdehyde => Succinate. Succinate semialdehyde + NAD+ + H2O <=> Succinate + NADH + H+ (R00713, EC 1.2.1.16). Catalysed by succinate-semialdehyde dehydrogenase / glutarate-semialdehyde dehydrogenase: gabD (ABA45_01495), ABA45_01750, gabD (ABA45_01840), ABA45_04715, gabD (ABA45_10590), ABA45_17010. Alternatively: Succinate semialdehyde + NADP+ + H2O <=> Succinate + NADPH + H+ (R00714, EC 1.2.1.16, 1.2.1.79). Catalysed by succinate-semialdehyde dehydrogenase / glutarate-semialdehyde dehydrogenase: gabD, ABA45_01750, ABA45_04715, ABA45_17010.

Ketone body biosynthesis, acetyl-CoA => acetoacetate/3-hydroxybutyrate/acetone (module M00088, partly present):
Step 1: Acetyl-CoA <=> Acetoacetyl-CoA. 2 Acetyl-CoA <=> CoA + Acetoacetyl-CoA (R00238, EC 2.3.1.16, 2.3.1.9). Catalysed by acetyl-CoA C-acetyltransferase: ABA45_12120, ABA45_12640, ABA45_15265; acetyl-CoA acyltransferase: ABA45_15030.
Step 2: Acetoacetyl-CoA + Acetyl-CoA => (S)-3-Hydroxy-3-methylglutaryl-CoA. Reaction R01978. No gene is listed for this step.
Step 3: (S)-3-Hydroxy-3-methylglutaryl-CoA => Acetoacetate + Acetyl-CoA. (S)-3-Hydroxy-3-methylglutaryl-CoA <=> Acetyl-CoA + Acetoacetate (R01360, EC 4.1.3.4). Catalysed by hydroxymethylglutaryl-CoA lyase: ABA45_12160.
Step 4: Acetoacetate <=> (R)-3-Hydroxybutanoate. (R)-3-Hydroxybutanoate + NAD+ <=> Acetoacetate + NADH + H+ (R01361, EC 1.1.1.30). Catalysed by 3-hydroxybutyrate dehydrogenase: ABA45_00405.
Step 5: From the product of step 3: Acetoacetate => Acetone. Reaction R01366. No gene is listed for this step.

Further reactions:
Acetoacetyl-CoA <=> Acetoacetate. Acetoacetyl-CoA + Acetate <=> Acetoacetate + Acetyl-CoA (R01359, EC 2.8.3.8). Catalysed by acetate CoA/acetoacetate CoA-transferase alpha subunit: ABA45_07425; acetate CoA/acetoacetate CoA-transferase beta subunit: ABA45_07430.
Acetoacetate => Acetoacetyl-CoA. ATP + Acetoacetate + CoA <=> AMP + Diphosphate + Acetoacetyl-CoA (R01357, EC 6.2.1.16). Catalysed by acetoacetyl-CoA synthetase: ABA45_00410.
Succinate <=> Fumarate. Quinone + Succinate <=> Hydroquinone + Fumarate (R02164, EC 1.3.5.1). Catalysed by succinate dehydrogenase flavoprotein subunit: sdhA (ABA45_08160); succinate dehydrogenase iron-sulfur subunit: sdhB (ABA45_08165); succinate dehydrogenase cytochrome b subunit: ABA45_08150; succinate dehydrogenase membrane anchor subunit: ABA45_08155.
(R)-Malate <=> Pyruvate. (R)-Malate + NAD+ <=> Pyruvate + CO2 + NADH + H+ (R00215, EC 1.1.1.83). Catalysed by tartrate dehydrogenase/decarboxylase / D-malate dehydrogenase: ABA45_12405.
Pyruvate => (S)-2-Acetolactate. (S)-2-Acetolactate + CO2 <=> 2 Pyruvate (R00226, EC 2.2.1.6). Catalysed by acetolactate synthase I/II/III large subunit: ABA45_00605, ABA45_01745, ABA45_03885, ABA45_12075, ABA45_16105; acetolactate synthase I/III small subunit: ilvH (ABA45_03890); acetolactate synthase II small subunit: ABA45_12080.
(R)-Acetoin <=> (R,R)-Butane-2,3-diol. (R,R)-Butane-2,3-diol + NAD+ <=> (R)-Acetoin + NADH + H+ (R02946, EC 1.1.1.4). Catalysed by (R,R)-butanediol dehydrogenase / meso-butanediol dehydrogenase / diacetyl reductase: ABA45_13685; meso-butanediol dehydrogenase / (S,S)-butanediol dehydrogenase / diacetyl reductase: ABA45_14380.
Diacetyl => (R)-Acetoin. (R)-Acetoin + NAD+ <=> Diacetyl + NADH + H+ (R02855, EC 1.1.1.303). Catalysed by (R,R)-butanediol dehydrogenase / meso-butanediol dehydrogenase / diacetyl reductase: ABA45_13685; meso-butanediol dehydrogenase / (S,S)-butanediol dehydrogenase / diacetyl reductase: ABA45_14380.
Diacetyl => (S)-Acetoin. Diacetyl + NADH + H+ <=> (S)-Acetoin + NAD+ (R09078, EC 1.1.1.304). Catalysed by meso-butanediol dehydrogenase / (S,S)-butanediol dehydrogenase / diacetyl reductase: ABA45_14380.
(S)-Acetoin <=> (S,S)-Butane-2,3-diol. (S,S)-Butane-2,3-diol + NAD+ <=> (S)-Acetoin + NADH + H+ (R03707, EC 1.1.1.76). Catalysed by meso-butanediol dehydrogenase / (S,S)-butanediol dehydrogenase / diacetyl reductase: ABA45_14380.
Butanoyl-CoA <=> Butanoic acid. Butanoyl-CoA + Acetate <=> Butanoic acid + Acetyl-CoA (R01179, EC 2.8.3.8). Catalysed by acetate CoA/acetoacetate CoA-transferase alpha subunit: ABA45_07425; acetate CoA/acetoacetate CoA-transferase beta subunit: ABA45_07430.
Crotonoyl-CoA <=> (S)-3-Hydroxybutanoyl-CoA. (S)-3-Hydroxybutanoyl-CoA <=> Crotonoyl-CoA + H2O (R03026, EC 4.2.1.150, 4.2.1.17). Catalysed by enoyl-CoA hydratase: ABA45_15595; short-chain-enoyl-CoA hydratase: ABA45_01710, ABA45_05220; 3-hydroxyacyl-CoA dehydrogenase / enoyl-CoA hydratase / 3-hydroxybutyryl-CoA epimerase / enoyl-CoA isomerase: fadB (ABA45_08125).
(S)-3-Hydroxybutanoyl-CoA <=> Acetoacetyl-CoA. (S)-3-Hydroxybutanoyl-CoA + NAD+ <=> Acetoacetyl-CoA + NADH + H+ (R01975, EC 1.1.1.35). Catalysed by 3-hydroxyacyl-CoA dehydrogenase / enoyl-CoA hydratase / 3-hydroxybutyryl-CoA epimerase / enoyl-CoA isomerase: fadB; 3-hydroxyacyl-CoA dehydrogenase: ABA45_15035.
(S)-3-Hydroxybutanoyl-CoA <=> Acetoacetyl-CoA. (S)-3-Hydroxybutanoyl-CoA + NADP+ <=> Acetoacetyl-CoA + NADPH + H+ (R01976, EC 1.1.1.157). Catalysed by 3-hydroxybutyryl-CoA dehydrogenase: ABA45_15605.
(S)-3-Hydroxybutanoyl-CoA <=> (R)-3-Hydroxybutanoyl-CoA (R03276, EC 5.1.2.3). Catalysed by 3-hydroxyacyl-CoA dehydrogenase / enoyl-CoA hydratase / 3-hydroxybutyryl-CoA epimerase / enoyl-CoA isomerase: fadB.
(R)-3-Hydroxybutanoyl-CoA <=> Acetoacetyl-CoA. (R)-3-Hydroxybutanoyl-CoA + NADP+ <=> Acetoacetyl-CoA + NADPH + H+ (R01977, EC 1.1.1.36). Catalysed by acetoacetyl-CoA reductase: ABA45_11515.
(R)-3-Hydroxybutanoyl-CoA <=> Crotonoyl-CoA. (R)-3-Hydroxybutanoyl-CoA <=> Crotonoyl-CoA + H2O (R03027, EC 4.2.1.55). Catalysed by 3-hydroxybutyryl-CoA dehydratase: ABA45_11510.
(R)-3-Hydroxybutanoyl-CoA <=> Poly-beta-hydroxybutyrate. n (R)-3-Hydroxybutanoyl-CoA <=> Poly-beta-hydroxybutyrate + n CoA (R04254, EC 2.3.1.304). Catalysed by poly[(R)-3-hydroxyalkanoate] polymerase subunit PhaC: ABA45_08590.
Poly-beta-hydroxybutyrate <=> (R)-3-((R)-3-Hydroxybutanoyloxy)butanoate. Poly-beta-hydroxybutyrate + H2O <=> Poly[(R)-3-hydroxybutanoate]x + (R)-3-((R)-3-Hydroxybutanoyloxy)butanoate (R05118, EC 3.1.1.75). Catalysed by poly(3-hydroxybutyrate) depolymerase: ABA45_13680.
Maleic acid <=> Fumarate (R01087, EC 5.2.1.1). Catalysed by maleate isomerase: ABA45_18020.
2-Hydroxyglutarate <=> 2-Hydroxyglutaryl-CoA. Acetyl-CoA + 2-Hydroxyglutarate <=> Acetate + 2-Hydroxyglutaryl-CoA (R04000, EC 2.8.3.12). Catalysed by glutaconate CoA-transferase, subunit A: ABA45_01210; glutaconate CoA-transferase, subunit B: ABA45_01205.
Glutaconyl-1-CoA => Crotonoyl-CoA. Glutaconyl-1-CoA <=> Crotonoyl-CoA + CO2 (R03028, EC 1.3.8.6, 7.2.4.5). Catalysed by carboxybiotin decarboxylase: ABA45_07035.
meso-2,3-Butanediol <=> (S)-Acetoin. meso-2,3-Butanediol + NAD+ <=> (S)-Acetoin + NADH + H+ (R10504, EC 1.1.1.-). Catalysed by (R,R)-butanediol dehydrogenase / meso-butanediol dehydrogenase / diacetyl reductase: ABA45_13685.
meso-2,3-Butanediol <=> (R)-Acetoin. meso-2,3-Butanediol + NAD+ <=> (R)-Acetoin + NADH + H+ (R10505, EC 1.1.1.-). Catalysed by meso-butanediol dehydrogenase / (S,S)-butanediol dehydrogenase / diacetyl reductase: ABA45_14380.

Modules complete in this genome:
GABA (gamma-Aminobutyrate) shunt (M00027)
